IMP biosynthesis via de novo pathway in Nelumbo nucifera

Class: Purine metabolism. Proteins placed by automatic annotation (unreviewed entries).

Sub-pathway: IMP from 5-formamido-1-(5-phospho-D-ribosyl)imidazole-4-carboxamide
Step 1 of 1: IMP cyclohydrolase (EC 3.5.4.10); phosphoribosylaminoimidazolecarboxamide formyltransferase (EC 2.1.2.3). Genes: LOC104611013 (A0A1U8B5J3), HUJ06_002162 (A0A822ZFN0)
  IMP + H2O = 5-formamido-1-(5-phospho-D-ribosyl)imidazole-4-carboxamide [RHEA:18445]
  (6R)-10-formyltetrahydrofolate + 5-amino-1-(5-phospho-beta-D-ribosyl)imidazole-4-carboxamide = 5-formamido-1-(5-phospho-D-ribosyl)imidazole-4-carboxamide + (6S)-5,6,7,8-tetrahydrofolate [RHEA:22192]

Sub-pathway: N(1)-(5-phospho-D-ribosyl)glycinamide from 5-phospho-alpha-D-ribose 1-diphosphate
Step 1 of 2: amidophosphoribosyltransferase (EC 2.4.2.14). Genes: LOC104590411 (A0A1U7ZI63), LOC104611486 (A0A1U8B776), HUJ06_007244 (A0A822YWQ8)
  5-phospho-beta-D-ribosylamine + L-glutamate + diphosphate = 5-phospho-alpha-D-ribose 1-diphosphate + L-glutamine + H2O [RHEA:14905]
Step 2 of 2: phosphoribosylamine--glycine ligase (EC 6.3.4.13). Genes: LOC104589032 (A0A1U7YY43), HUJ06_013380 (A0A822Z2P4)
  5-phospho-beta-D-ribosylamine + glycine + ATP = N(1)-(5-phospho-beta-D-ribosyl)glycinamide + ADP + phosphate + H(+) [RHEA:17453]

Sub-pathway: N(2)-formyl-N(1)-(5-phospho-D-ribosyl)glycinamide from N(1)-(5-phospho-D-ribosyl)glycinamide (10-formyl THF route)
Step 1 of 1: phosphoribosylglycinamide formyltransferase 1 (EC 2.1.2.2). Genes: LOC104594138 (A0A1U7ZLJ9), HUJ06_024984 (A0A822XWJ2)
  N(1)-(5-phospho-beta-D-ribosyl)glycinamide + (6R)-10-formyltetrahydrofolate = N(2)-formyl-N(1)-(5-phospho-beta-D-ribosyl)glycinamide + (6S)-5,6,7,8-tetrahydrofolate + H(+) [RHEA:15053]

Sub-pathway: 5-amino-1-(5-phospho-D-ribosyl)imidazole from N(2)-formyl-N(1)-(5-phospho-D-ribosyl)glycinamide
Step 1 of 2: phosphoribosylformylglycinamidine synthase (EC 6.3.5.3). Genes: LOC104586958 (A0A1U7YR89)
  N(2)-formyl-N(1)-(5-phospho-beta-D-ribosyl)glycinamide + L-glutamine + ATP + H2O = 2-formamido-N(1)-(5-O-phospho-beta-D-ribosyl)acetamidine + L-glutamate + ADP + phosphate + H(+) [RHEA:17129]
Step 2 of 2: phosphoribosylformylglycinamidine cyclo-ligase (EC 6.3.3.1). Genes: LOC104598835 (A0A1U7ZXX0), HUJ06_008846 (A0A822Z3Y8)
  2-formamido-N(1)-(5-O-phospho-beta-D-ribosyl)acetamidine + ATP = 5-amino-1-(5-phospho-beta-D-ribosyl)imidazole + ADP + phosphate + H(+) [RHEA:23032]

Sub-pathway: 5-amino-1-(5-phospho-D-ribosyl)imidazole-4-carboxylate from 5-amino-1-(5-phospho-D-ribosyl)imidazole (carboxylase route)
Step 1 of 1: phosphoribosylaminoimidazole carboxylase (EC 4.1.1.21). Genes: LOC104589619 (A0A1U7Z610), HUJ06_007350 (A0A822YZL7)
  5-amino-1-(5-phospho-D-ribosyl)imidazole-4-carboxylate + H(+) = 5-amino-1-(5-phospho-beta-D-ribosyl)imidazole + CO2 [RHEA:10792]

Sub-pathway: 5-amino-1-(5-phospho-D-ribosyl)imidazole-4-carboxamide from 5-amino-1-(5-phospho-D-ribosyl)imidazole-4-carboxylate
Step 1 of 2: phosphoribosylaminoimidazolesuccinocarboxamide synthase (EC 6.3.2.6). Genes: LOC104612041 (A0A1U8BCQ2)
  5-amino-1-(5-phospho-D-ribosyl)imidazole-4-carboxylate + L-aspartate + ATP = (2S)-2-[5-amino-1-(5-phospho-beta-D-ribosyl)imidazole-4-carboxamido]succinate + ADP + phosphate + 2 H(+) [RHEA:22628]
Step 2 of 2: adenylosuccinate lyase (EC 4.3.2.2). Genes: LOC104590580 (A0A1U7Z961), HUJ06_028663 (A0A822Y845)
  N(6)-(1,2-dicarboxyethyl)-AMP = fumarate + AMP [RHEA:16853]
  (2S)-2-[5-amino-1-(5-phospho-beta-D-ribosyl)imidazole-4-carboxamido]succinate = 5-amino-1-(5-phospho-beta-D-ribosyl)imidazole-4-carboxamide + fumarate [RHEA:23920]
